Proteasomal Pup-dependent pathway in Knoellia subterranea KCTC 19937

Class: Protein degradation. Proteins placed by automatic annotation (unreviewed entries).

Other members. Genes: prcA (N803_08115, A0A0A0JMN0), pafA (N803_08100, A0A0A0JRK1), pup (N803_08125, A0A0A0JRK5), prcB (N803_08120, A0A0A0JSS9)
